Organism: Tachysurus fulvidraco. Proteins placed by automatic annotation (unreviewed entries).

Member: cytochrome-c oxidase (EC 7.1.1.9). Genes: COX1 (G0WRM2), A0A6G8QGP3
  4 Fe(II)-[cytochrome c] + O2 + 8 H(+)(in) = 4 Fe(III)-[cytochrome c] + 2 H2O + 4 H(+)(out) [RHEA:11436]

Pathway: oxidative phosphorylation (energy metabolism) in Tachysurus fulvidraco.
